Pathway: Lysine degradation - Clostridium intestinale
KEGG pathway cint00310
Organism: Clostridium intestinale (Prokaryotes > Bacteria > Clostridia > Clostridium)
Projected from a reference pathway through KEGG orthologs, so not all of it need apply to this organism.
Only part of this genome's gene assignments is listed here.
Class: Metabolism > Amino acid metabolism

Reactions
* 5-Aminopentanoate <=> 5-Oxopentanoate. 5-Aminopentanoate + 2-Oxoglutarate <=> 5-Oxopentanoate + L-Glutamate (R02274, EC 2.6.1.48). Catalysed by 4-aminobutyrate aminotransferase / (S)-3-amino-2-methylpropionate transaminase / 5-aminovalerate transaminase: gabT (HZF06_07165).
* Acetoacetyl-CoA => Acetyl-CoA. 2 Acetyl-CoA <=> CoA + Acetoacetyl-CoA (R00238, EC 2.3.1.9). Catalysed by acetyl-CoA C-acetyltransferase: HZF06_18295, HZF06_19525.
* Cadaverine => 5-Aminopentanal. Cadaverine + 2-Oxoglutarate <=> 5-Aminopentanal + L-Glutamate (R12214, EC 2.6.1.82). Catalysed by putrescine aminotransferase: HZF06_02355.
* Acetoacetate + Butanoyl-CoA => Acetoacetyl-CoA. Butanoyl-CoA + Acetoacetate <=> Butanoic acid + Acetoacetyl-CoA (R01365, EC 2.8.3.9). Catalysed by acetate CoA/acetoacetate CoA-transferase alpha subunit: HZF06_20355; acetate CoA/acetoacetate CoA-transferase beta subunit: HZF06_20350.
